Organism: Plesiomonas shigelloides 302-73. Proteins placed by automatic annotation (unreviewed entries).

Sub-pathway: L-ornithine from N(2)-acetyl-L-ornithine (linear)
Step 1 of 1: acetylornithine deacetylase (EC 3.5.1.16). Genes: argE (PLESHI_08819, R8AR30)
  N(2)-acetyl-L-ornithine + H2O = L-ornithine + acetate [RHEA:15941]

Sub-pathway: N(2)-acetyl-L-ornithine from L-glutamate
Step 1 of 4: amino-acid N-acetyltransferase (EC 2.3.1.1). Genes: argA (PLESHI_14161, R8AN69)
  L-glutamate + acetyl-CoA = N-acetyl-L-glutamate + CoA + H(+) [RHEA:24292]
Step 2 of 4: acetylglutamate kinase (EC 2.7.2.8). Genes: argB (PLESHI_16322, R8ALW2)
  N-acetyl-L-glutamate + ATP = N-acetyl-L-glutamyl 5-phosphate + ADP [RHEA:14629]
Step 4 of 4: acetylornithine transaminase (EC 2.6.1.11); succinyldiaminopimelate transaminase (EC 2.6.1.17). Genes: argD (PLESHI_13936, R8AN22), argD (PLESHI_05667, R8ASV5)
  N(2)-acetyl-L-ornithine + 2-oxoglutarate = N-acetyl-L-glutamate 5-semialdehyde + L-glutamate [RHEA:18049]
  N-succinyl-(2S,6S)-2,6-diaminopimelate + 2-oxoglutarate = (S)-2-succinylamino-6-oxoheptanedioate + L-glutamate [RHEA:11960]

Sub-pathway: carbamoyl phosphate from bicarbonate
Step 1 of 1: carbamoyl-phosphate synthase (glutamine-hydrolyzing) (EC 6.3.5.5). Genes: carA (PLESHI_15073, R8AMM1)
  hydrogencarbonate + L-glutamine + 2 ATP + H2O = carbamoyl phosphate + L-glutamate + 2 ADP + phosphate + 2 H(+) [RHEA:18633]
  L-glutamine + H2O = L-glutamate + NH4(+) [RHEA:15889]
Step 1 of 1: carbamoyl-phosphate synthase (glutamine-hydrolyzing) (EC 6.3.5.5); carbamoyl-phosphate synthase (ammonia) (EC 6.3.4.16). Genes: carB (PLESHI_15068, R8AMM3)
  hydrogencarbonate + L-glutamine + 2 ATP + H2O = carbamoyl phosphate + L-glutamate + 2 ADP + phosphate + 2 H(+) [RHEA:18633]
  hydrogencarbonate + NH4(+) + 2 ATP = carbamoyl phosphate + 2 ADP + phosphate + 2 H(+) [RHEA:18029]

Sub-pathway: L-arginine from L-ornithine and carbamoyl phosphate
Step 2 of 3: argininosuccinate synthase (EC 6.3.4.5). Genes: argG (PLESHI_16317, R8ALW7)
  L-citrulline + L-aspartate + ATP = 2-(N(omega)-L-arginino)succinate + AMP + diphosphate + H(+) [RHEA:10932]
Step 3 of 3: argininosuccinate lyase (EC 4.3.2.1). Genes: argH (PLESHI_16312, R8ALX1)
  2-(N(omega)-L-arginino)succinate = fumarate + L-arginine [RHEA:24020]

Not placed at a step:
Other members. Genes: argR (PLESHI_15669, R8AM69)

Pathway: L-arginine biosynthesis (amino-acid biosynthesis) in Plesiomonas shigelloides 302-73.
